Galactose metabolism - Bacillus mobilis
KEGG pathway bmob00052
Organism: Bacillus mobilis (Prokaryotes > Bacteria > Bacilli > Bacillus)
Derived from the reference map by orthology, which does not show that the pathway is active here.
Class: Metabolism > Carbohydrate metabolism

Galactose degradation, Leloir pathway, galactose => alpha-D-glucose-1P (module M00632, partly present)
1. D-Galactose => alpha-D-Galactose. Reaction R10619. No gene is listed for this step.
2. alpha-D-Galactose => alpha-D-Galactose 1-phosphate. Reaction R01092. No gene is listed for this step.
3. alpha-D-Galactose 1-phosphate + UDP-glucose <=> UDP-alpha-D-galactose + D-Glucose 1-phosphate. UDP-glucose + alpha-D-Galactose 1-phosphate <=> D-Glucose 1-phosphate + UDP-alpha-D-galactose (R00955, EC 2.7.7.12). Catalysed by UDPglucose--hexose-1-phosphate uridylyltransferase: galT (MLA2C4_10185).
4. UDP-alpha-D-galactose <=> UDP-glucose. UDP-glucose <=> UDP-alpha-D-galactose (R00291, EC 5.1.3.2). Catalysed by UDP-glucose 4-epimerase: galE (MLA2C4_27225), galE (MLA2C4_28260).

Further reactions
D-Tagatose 6-phosphate <=> D-Tagatose 1,6-bisphosphate. D-Tagatose 6-phosphate + ATP <=> D-Tagatose 1,6-bisphosphate + ADP (R03236, EC 2.7.1.11, 2.7.1.144). Catalysed by 6-phosphofructokinase 1: MLA2C4_23895; tagatose 6-phosphate kinase: pfkB (MLA2C4_09305).
D-Tagatose 1,6-bisphosphate <=> Glycerone phosphate + D-Glyceraldehyde 3-phosphate (R01069, EC 4.1.2.40). Catalysed by tagatose 1,6-diphosphate aldolase GatY/KbaY: MLA2C4_09300.
D-Tagatose 6-phosphate <=> D-Tagatose 1,6-bisphosphate. CTP + D-Tagatose 6-phosphate <=> CDP + D-Tagatose 1,6-bisphosphate (R03237, EC 2.7.1.11). Catalysed by 6-phosphofructokinase 1: MLA2C4_23895.
D-Tagatose 6-phosphate <=> D-Tagatose 1,6-bisphosphate. UTP + D-Tagatose 6-phosphate <=> UDP + D-Tagatose 1,6-bisphosphate (R03238, EC 2.7.1.11). Catalysed by 6-phosphofructokinase 1: MLA2C4_23895.
D-Tagatose 6-phosphate <=> D-Tagatose 1,6-bisphosphate. ITP + D-Tagatose 6-phosphate <=> IDP + D-Tagatose 1,6-bisphosphate (R03239, EC 2.7.1.11). Catalysed by 6-phosphofructokinase 1: MLA2C4_23895.
alpha-D-Glucose <=> alpha-D-Glucose 6-phosphate. ATP + alpha-D-Glucose <=> ADP + alpha-D-Glucose 6-phosphate (R01786, EC 2.7.1.2). Catalysed by glucokinase: MLA2C4_09310, MLA2C4_22285.
Sucrose => D-Glucose + D-Fructose. Sucrose + H2O <=> D-Fructose + D-Glucose (R00801, EC 3.2.1.10, 3.2.1.20). Catalysed by oligo-1,6-glucosidase: MLA2C4_20990; alpha-glucosidase: MLA2C4_02190.
D-Glucose 1-phosphate <=> UDP-glucose. UTP + D-Glucose 1-phosphate <=> Diphosphate + UDP-glucose (R00289, EC 2.7.7.9). Catalysed by UTP--glucose-1-phosphate uridylyltransferase: galU (MLA2C4_25600), galU (MLA2C4_27295).
D-Glucose 1-phosphate <=> alpha-D-Glucose 6-phosphate (R00959, EC 5.4.2.2). Catalysed by phosphoglucomutase: MLA2C4_25605.
D-Galactosamine 6-phosphate => D-Tagatose 6-phosphate. D-Galactosamine 6-phosphate + H2O <=> D-Tagatose 6-phosphate + Ammonia (R08365, EC 3.5.99.-). Catalysed by D-galactosamine 6-phosphate deaminase/isomerase: MLA2C4_09290.
